Organism: Candidatus Manganitrophus noduliformans. Proteins placed by automatic annotation (unreviewed entries).

Sub-pathway: D-alanine from L-alanine
Step 1 of 1: alanine racemase (EC 5.1.1.1). Genes: alr (MNODULE_08155, A0A7X6DNX3)
  L-alanine = D-alanine [RHEA:20249]

Pathway: D-alanine biosynthesis (amino-acid biosynthesis) in Candidatus Manganitrophus noduliformans.
